A KEGG organism pathway
Organism: Shewanella glacialimarina (Prokaryotes > Bacteria > other Gammaproteobacteria > Shewanella)
Genes are placed on KEGG's reference pathway by orthology. The organism may not use every step.
Only part of this genome's gene assignments is listed here.

## Genes
xthA (FJ709_12190): exodeoxyribonuclease III [K01142; EC 3.1.11.2]
FJ709_00055: DNA-3-methyladenine glycosylase I [K01246; EC 3.2.2.20]
ligA (FJ709_07280): NAD-dependent DNA ligase LigA [K01972; EC 6.5.1.2]
polA (FJ709_18960): DNA polymerase I [K02335; EC 2.7.7.7]
mutY (FJ709_05170): A/G-specific adenine glycosylase [K03575; EC 3.2.2.31]
FJ709_04445: uracil-DNA glycosylase [K03648; EC 3.2.2.27]
recJ (FJ709_15505): single-stranded-DNA-specific exonuclease [K07462; EC 3.1.-.-]
mutM (FJ709_18890): bifunctional DNA-formamidopyrimidine glycosylase/DNA-(apurinic or apyrimidinic site) lyase [K10563; EC 3.2.2.23, 4.2.99.18]
FJ709_09975: endonuclease III [K10773; EC 3.2.2.-, 4.2.99.18]
FJ709_05480: DNA-3-methyladenine glycosylase 2 family protein [K13529; EC 3.2.2.21]

The pathway described above: Base excision repair - Shewanella glacialimarina
KEGG pathway sgla03410
Class: Genetic Information Processing > Replication and repair

Base excision repair (BER) is the predominant DNA damage repair pathway for the processing of small base lesions, derived from oxidation and alkylation damages. BER is normally defined as DNA repair initiated by lesion-specific DNA glycosylases and completed by either of the two sub-pathways: short-patch BER where only one nucleotide is replaced and long-patch BER where 2-13 nucleotides are replaced. Each sub-pathway of BER relies on the formation of protein complexes that assemble at the site of the DNA lesion and facilitate repair in a coordinated fashion. This process of complex formation appears to provide an increase in specificity and efficiency to the BER pathway, thereby facilitating the maintenance of genome integrity by preventing the accumulation of highly toxic repair intermediates.
